Protein modification > phosphorylation > TKL protein kinase superfamily > protein kinase (LRR-III)
Helianthus annuus, MapMan bin assignment (PLAZA 5.0)

Identifier: 18.4.1.3
Parent bin: Protein modification > phosphorylation > TKL protein kinase superfamily

Genes assigned to this bin (55):
- HanXRQChr01g0009361
- HanXRQChr01g0028411
- HanXRQChr02g0035371
- HanXRQChr02g0058651
- HanXRQChr03g0067291
- HanXRQChr03g0081281
- HanXRQChr03g0085071
- HanXRQChr04g0100951
- HanXRQChr04g0103461
- HanXRQChr04g0109121
- HanXRQChr04g0111891
- HanXRQChr05g0142651
- HanXRQChr06g0182421
- HanXRQChr07g0187271
- HanXRQChr07g0204831
- HanXRQChr07g0205481
- HanXRQChr07g0207141
- HanXRQChr08g0207591
- HanXRQChr08g0209301
- HanXRQChr08g0213421
- HanXRQChr08g0214881
- HanXRQChr08g0222611
- HanXRQChr08g0222711
- HanXRQChr08g0224701
- HanXRQChr09g0252631
- HanXRQChr09g0252751
- HanXRQChr09g0261961
- HanXRQChr09g0267161
- HanXRQChr09g0272651
- HanXRQChr09g0277091
- HanXRQChr10g0316521
- HanXRQChr10g0316641
- HanXRQChr11g0350281
- HanXRQChr12g0355821
- HanXRQChr12g0356081
- HanXRQChr12g0372401
- HanXRQChr12g0381791
- HanXRQChr13g0392991
- HanXRQChr13g0409111
- HanXRQChr13g0415951
- HanXRQChr13g0424771
- HanXRQChr14g0459161
- HanXRQChr14g0461211
- HanXRQChr15g0471911
- HanXRQChr15g0486271
- HanXRQChr15g0491721
- HanXRQChr16g0497561
- HanXRQChr16g0508991
- HanXRQChr16g0521201
- HanXRQChr16g0529141
- HanXRQChr16g0530011
- HanXRQChr17g0540631
- HanXRQChr17g0551911
- HanXRQChr17g0556491
- HanXRQChr17g0560811
